# Solute transport > carrier-mediated transport > APC superfamily > APC family

Organism: Dioscorea dumetorum
Source: MapMan bin assignment (PLAZA 5.0)

Solute transport > carrier-mediated transport > APC superfamily > APC family > amino acid transporter (LAT) (8):
- DDU002G0465
- DDU248G0003
- DDU256G0257
- DDU274G0077
- DDU274G0316
- DDU389G0073
- DDU613G0548
- DDU681G0269

Solute transport > carrier-mediated transport > APC superfamily > APC family > cationic amino acid transporter (CAT) (12):
DDU102G0249, DDU119G0001, DDU509G0251, DDU556G0435, DDU556G0867, DDU556G1058, DDU643G0091, DDU693G0687, DDU693G0782, DDU739G0356, DDU792G0006, DDU792G0025

Solute transport > carrier-mediated transport > APC superfamily > APC family > gamma-aminobutyric acid transporter (GABP) (4):
DDU029G0063, DDU463G0017, DDU556G1384, DDU721G0060

Identifier: 24.2.3.5
Parent bin: Solute transport > carrier-mediated transport > APC superfamily
Child terms with annotated genes: Solute transport > carrier-mediated transport > APC superfamily > APC family > amino acid transporter (LAT) (8); Solute transport > carrier-mediated transport > APC superfamily > APC family > cationic amino acid transporter (CAT) (12); Solute transport > carrier-mediated transport > APC superfamily > APC family > gamma-aminobutyric acid transporter (GABP) (4)
